Organism: Melampsora larici-populina 98AG31. Proteins placed by automatic annotation (unreviewed entries).

Sub-pathway: alpha-D-mannose 1-phosphate from D-fructose 6-phosphate
Step 1 of 2: mannose-6-phosphate isomerase (EC 5.3.1.8). Genes: MELLADRAFT_94588 (F4RBY8)
  D-mannose 6-phosphate = D-fructose 6-phosphate [RHEA:12356]
Step 2 of 2: phosphomannomutase (EC 5.4.2.8). Genes: MELLADRAFT_105097 (F4RH90)
  alpha-D-mannose 1-phosphate = D-mannose 6-phosphate [RHEA:11140]

Sub-pathway: GDP-alpha-D-mannose from alpha-D-mannose 1-phosphate (GTP route)
Step 1 of 1: mannose-1-phosphate guanylyltransferase (EC 2.7.7.13). Genes: MELLADRAFT_112114 (F4S5F6), MELLADRAFT_73277 (F4S5R7), MELLADRAFT_45596 (F4S5Y4)
  alpha-D-mannose 1-phosphate + GTP + H(+) = GDP-alpha-D-mannose + diphosphate [RHEA:15229]

Pathway: GDP-alpha-D-mannose biosynthesis (nucleotide-sugar biosynthesis) in Melampsora larici-populina 98AG31.
